Lysine degradation - Corynebacterium sp. SCR221107
KEGG pathway cors00310
Organism: Corynebacterium sp. SCR221107 (Prokaryotes > Bacteria > Actinomycetota > Corynebacterium)
Genes are placed on KEGG's reference pathway by orthology. The organism may not use every step.
Class: Metabolism > Amino acid metabolism

Reactions:
- 5-Aminopentanoate <=> 5-Oxopentanoate. 5-Aminopentanoate + 2-Oxoglutarate <=> 5-Oxopentanoate + L-Glutamate (R02274, EC 2.6.1.48). Catalysed by 4-aminobutyrate aminotransferase / (S)-3-amino-2-methylpropionate transaminase / 5-aminovalerate transaminase: gabT (PAB09_12885).
- 5-Oxopentanoate <=> Glutarate. 5-Oxopentanoate + NAD+ + H2O <=> Glutarate + NADH + H+ (R02401, EC 1.2.1.20). Catalysed by succinate-semialdehyde dehydrogenase / glutarate-semialdehyde dehydrogenase: PAB09_04340, PAB09_08800, PAB09_12875, PAB09_12890.
- Glutaryl-CoA => Crotonoyl-CoA. Glutaryl-CoA + Electron-transferring flavoprotein <=> Crotonoyl-CoA + Reduced electron-transferring flavoprotein + CO2 (R02488, EC 1.3.8.6). Catalysed by glutaryl-CoA dehydrogenase: PAB09_01000, PAB09_04715.
- Crotonoyl-CoA => (S)-3-Hydroxybutanoyl-CoA. (S)-3-Hydroxybutanoyl-CoA <=> Crotonoyl-CoA + H2O (R03026, EC 4.2.1.17). Catalysed by enoyl-CoA hydratase: PAB09_04670.
- Acetoacetyl-CoA => Acetyl-CoA. 2 Acetyl-CoA <=> CoA + Acetoacetyl-CoA (R00238, EC 2.3.1.9). Catalysed by acetyl-CoA C-acetyltransferase: PAB09_00955, PAB09_03855, PAB09_04660, PAB09_07250.
- Enzyme N6-(dihydrolipoyl)lysine => Enzyme N6-(lipoyl)lysine. Enzyme N6-(dihydrolipoyl)lysine + NAD+ <=> Enzyme N6-(lipoyl)lysine + NADH + H+ (R07618, EC 1.8.1.4). Catalysed by dihydrolipoyl dehydrogenase: lpdA (PAB09_01655).
